Organism: Arabidopsis thaliana
Source: MapMan bin assignment (PLAZA 5.0)

Genes assigned to this bin (1):
- AT4G21870 (HSP20-like chaperones superfamily protein)

MapMan bin: Protein homeostasis > protein quality control > smallHsp holdase chaperone activities > class-C-V protein
Identifier: 19.1.8.5
Parent bin: Protein homeostasis > protein quality control > smallHsp holdase chaperone activities
